# Chlorocyclohexane and chlorobenzene degradation - Bradyrhizobium diazoefficiens USDA 110
KEGG pathway bja00361
Organism: Bradyrhizobium diazoefficiens USDA 110 (Prokaryotes > Bacteria > Alphaproteobacteria > Bradyrhizobium)
Genes are placed on KEGG's reference pathway by orthology. The organism may not use every step.
Class: Metabolism > Xenobiotics biodegradation and metabolism

Reactions:
* 2-Chloromaleylacetate => 2-Maleylacetate. 2-Chloromaleylacetate + NADH <=> 2-Maleylacetate + NAD+ + Cl- (R05355, EC 1.3.1.32). Catalysed by maleylacetate reductase: bll0995, macA (bll2682).
* 1,3,4,6-Tetrachloro-1,4-cyclohexadiene => 2,4,5-Trichloro-2,5-cyclohexadiene-1-ol. 1,3,4,6-Tetrachloro-1,4-cyclohexadiene + H2O <=> 2,4,5-Trichloro-2,5-cyclohexadiene-1-ol + Hydrochloric acid (R05369, EC 3.8.1.5). Catalysed by haloalkane dehalogenase: blr1087.
* 2,4,5-Trichloro-2,5-cyclohexadiene-1-ol => 2,5-Dichloro-2,5-cyclohexadiene-1,4-diol. 2,4,5-Trichloro-2,5-cyclohexadiene-1-ol + H2O <=> 2,5-Dichloro-2,5-cyclohexadiene-1,4-diol + Hydrochloric acid (R05370, EC 3.8.1.5). Catalysed by haloalkane dehalogenase: blr1087.
* Benzene-1,2,4-triol => 2-Maleylacetate. Benzene-1,2,4-triol + Oxygen <=> 2-Maleylacetate (R03891, EC 1.13.11.37). Catalysed by hydroxyquinol 1,2-dioxygenase: bll2679.
* 2,5-Dichloro-carboxymethylenebut-2-en-4-olide => 2,5-Dichloro-4-oxohex-2-enedioate. 2,5-Dichloro-carboxymethylenebut-2-en-4-olide + H2O <=> 2,5-Dichloro-4-oxohex-2-enedioate (R06835, EC 3.1.1.45). Catalysed by carboxymethylenebutenolidase: bll0837, bll6841, blr2487, blr7443.
* 2,5-Dichloro-4-oxohex-2-enedioate => 2-Chloro-3-oxoadipate. 2,5-Dichloro-4-oxohex-2-enedioate + 2 NADH + 2 H+ <=> 2-Chloro-3-oxoadipate + Hydrochloric acid + 2 NAD+ (R06848, EC 1.3.1.32). Catalysed by maleylacetate reductase: bll0995, macA.
* Chloroacetic acid => Glycolate. Chloroacetic acid + H2O <=> Glycolate + Hydrochloric acid (R05287, EC 3.8.1.2, 3.8.1.3). Catalysed by 2-haloacid dehalogenase: dhlB (blr7560), blr4364; haloacetate dehalogenase: bll7497, blr6965.
* cis-2-Chloro-4-carboxymethylenebut-2-en-1,4-olide => 2-Chloromaleylacetate. cis-2-Chloro-4-carboxymethylenebut-2-en-1,4-olide + H2O <=> 2-Chloromaleylacetate (R05511, EC 3.1.1.45). Catalysed by carboxymethylenebutenolidase: bll0837, bll6841, blr2487, blr7443.
* trans-4-Carboxymethylenebut-2-en-4-olide => 2-Maleylacetate. trans-4-Carboxymethylenebut-2-en-4-olide + H2O <=> 2-Maleylacetate (R06838, EC 3.1.1.45). Catalysed by carboxymethylenebutenolidase: bll0837, bll6841, blr2487, blr7443.
* 2,4-Dichlorophenoxyacetate => 2,4-Dichlorophenol. 2,4-Dichlorophenoxyacetate + 2-Oxoglutarate + Oxygen <=> 2,4-Dichlorophenol + Glyoxylate + Succinate + CO2 (R05419, EC 1.14.11.-). Catalysed by 2,4-dichlorophenoxyacetate dioxygenase: tfdA (bll1493).
* 4-Chlorophenoxyacetate => 4-Chlorophenol. 4-Chlorophenoxyacetate + 2-Oxoglutarate + Oxygen <=> 4-Chlorophenol + Glyoxylate + Succinate + CO2 (R05493, EC 1.14.11.-). Catalysed by 2,4-dichlorophenoxyacetate dioxygenase: tfdA.
* 4-Chlorocatechol => 3-Chloro-cis,cis-muconate. 4-Chlorocatechol + Oxygen <=> 3-Chloro-cis,cis-muconate (R04258, EC 1.13.11.1). Catalysed by catechol 1,2-dioxygenase: blr0926.
* cis-4-Carboxymethylenebut-2-en-4-olide => 2-Maleylacetate. cis-4-Carboxymethylenebut-2-en-4-olide + H2O <=> 2-Maleylacetate (R03893, EC 3.1.1.45). Catalysed by carboxymethylenebutenolidase: bll0837, bll6841, blr2487, blr7443.
* 3-Chloro-cis,cis-muconate => Protoanemonin. 3-Chloro-cis,cis-muconate <=> Protoanemonin + Hydrochloric acid + CO2 (R05390, EC 5.5.1.1). Catalysed by muconate cycloisomerase: blr8121.
* Protoanemonin => cis-Acetylacrylate. Protoanemonin + H2O <=> cis-Acetylacrylate (R05510, EC 3.1.1.45). Catalysed by carboxymethylenebutenolidase: bll0837, bll6841, blr2487, blr7443.
* 4-Chlorocatechol => 5-Chloro-2-hydroxymuconic semialdehyde. 4-Chlorocatechol + Oxygen <=> 5-Chloro-2-hydroxymuconic semialdehyde (R05406, EC 1.13.11.2). Catalysed by catechol 2,3-dioxygenase: bll7273, bll1019.
* beta-1,2,3,4,5,6-Hexachlorocyclohexane => beta-2,3,4,5,6-Pentachlorocyclohexanol. beta-1,2,3,4,5,6-Hexachlorocyclohexane + H2O <=> beta-2,3,4,5,6-Pentachlorocyclohexanol + Hydrochloric acid (R07669, EC 3.8.1.5). Catalysed by haloalkane dehalogenase: blr1087.
* beta-2,3,4,5,6-Pentachlorocyclohexanol => beta-2,3,5,6-Tetrachloro-1,4-cyclohexanediol. beta-2,3,4,5,6-Pentachlorocyclohexanol + H2O <=> beta-2,3,5,6-Tetrachloro-1,4-cyclohexanediol + Hydrochloric acid (R07670, EC 3.8.1.5). Catalysed by haloalkane dehalogenase: blr1087.
* Tetrachlorocatechol => Tetrachloro-cis,cis-muconate. Tetrachlorocatechol + Oxygen <=> Tetrachloro-cis,cis-muconate (R09134, EC 1.13.11.1). Catalysed by catechol 1,2-dioxygenase: blr0926.
* 2,3,5-Trichlorodienelactone => 2,3,5-Trichloromaleylacetate. 2,3,5-Trichlorodienelactone + H2O <=> 2,3,5-Trichloromaleylacetate (R09136, EC 3.1.1.45). Catalysed by carboxymethylenebutenolidase: bll0837, bll6841, blr2487, blr7443.
* 2,3,5-Trichloromaleylacetate => 2,4-Dichloro-3-oxoadipate. 2,3,5-Trichloromaleylacetate + 2 NADH + 2 H+ <=> 2,4-Dichloro-3-oxoadipate + 2 NAD+ + Hydrochloric acid (R09137, EC 1.3.1.32). Catalysed by maleylacetate reductase: bll0995, macA.
* 2,3,5-Trichloromaleylacetate => 2,4-Dichloro-3-oxoadipate. 2,3,5-Trichloromaleylacetate + 2 NADPH + 2 H+ <=> 2,4-Dichloro-3-oxoadipate + 2 NADP+ + Hydrochloric acid (R09138, EC 1.3.1.32). Catalysed by maleylacetate reductase: bll0995, macA.
